One subsystem of EMBL GEMs Gracilibacillus halophilus YIM C55 5, a genome-scale metabolic model of Gracilibacillus halophilus YIM C55 5: 49 reactions and 10 genes.
The model file names no subsystems; reactions are grouped by the subsystem or pathway that their identifiers have in BiGG, VMH, KEGG or MetaCyc, so a group may be only a fragment of its pathway.

reaction | equation | compartment | EC | gene rule | PMID
2-acyl-glycerophospho-ethanolamine acyltransferase (n-C12:0) | 2-Acyl-sn-glycero-3-phosphoethanolamine (n-C12:0) + ATP + Dodecanoate (n-C12:0) → AMP + Phosphatidylethanolamine (didodecanoyl, n-C12:0) + Diphosphate | cytosol | - | - | -
2-acyl-glycerophospho-ethanolamine acyltransferase (n-C14:0) | 2-Acyl-sn-glycero-3-phosphoethanolamine (n-C14:0) + ATP + Tetradecanoate (n-C14:0) → AMP + Phosphatidylethanolamine (ditetradecanoyl, n-C14:0) + Diphosphate | cytosol | - | - | -
Aldose reductase (acetol) | Acetol + H+ + NADH → (R)-Propane-1,2-diol + NAD+ | cytosol | - | - | -
Diacylglycerol kinase (n-C12:0) | 1,2-Diacyl-sn-glycerol (didodecanoyl, n-C12:0) + ATP → ADP + H+ + 1,2-didodecanoyl-sn-glycerol 3-phosphate | cytosol | - | WP_003470232.1 | -
Diacylglycerol kinase (n-C16:0) | 1,2-Diacyl-sn-glycerol (dihexadecanoyl, n-C16:0) + ATP → ADP + H+ + 1,2-dihexadecanoyl-sn-glycerol 3-phosphate | cytosol | 2.7.1.107 | WP_003470232.1 | -
CDP-diacylglycerol synthetase (n-C16:0) | CTP + H+ + 1,2-dihexadecanoyl-sn-glycerol 3-phosphate → CDP-1,2-dihexadecanoylglycerol + Diphosphate | cytosol | 2.7.7.41 | WP_003468008.1 or WP_083875614.1 | -
CDPPT160 | CDP-1,2-dihexadecanoylglycerol + Myo-Inositol → CMP + H+ + Phosphatidyl 1D myo inositol | cytosol | - | - | -
Phosphatidylserine syntase (n-C16:0) | CDP-1,2-dihexadecanoylglycerol + L-Serine → CMP + H+ + Phosphatidylserine (dihexadecanoyl, n-C16:0) | cytosol | 2.7.8.8 | - | -
Phosphatidylserine decarboxylase (n-C16:0) | H+ + Phosphatidylserine (dihexadecanoyl, n-C16:0) → CO2 + Phosphatidylethanolamine (dihexadecanoyl, n-C16:0) | cytosol | 4.1.1.65 | - | -
Diacylglycerol kinase (n-C16:1) | 1,2-Diacyl-sn-glycerol (dihexadec-9-enoyl, n-C16:1) + ATP → ADP + H+ + 1,2-dihexadec-9-enoyl-sn-glycerol 3-phosphate | cytosol | - | WP_003470232.1 | -
CDP-diacylglycerol synthetase (n-C16:1) | CTP + H+ + 1,2-dihexadec-9-enoyl-sn-glycerol 3-phosphate → CDP-1,2-dihexadec-9-enoylglycerol + Diphosphate | cytosol | 2.7.7.41 | WP_003468008.1 or WP_083875614.1 | -
Phosphatidylglycerol synthase (n-C16:1) | CDP-1,2-dihexadec-9-enoylglycerol + Glycerol 3-phosphate → CMP + H+ + Phosphatidylglycerophosphate (dihexadec-9-enoyl, n-C16:1) | cytosol | 2.7.8.5 | - | -
Diacylglycerol kinase (n-C18:0) | 1,2-Diacyl-sn-glycerol (dioctadecanoyl, n-C18:0) + ATP → ADP + H+ + 1,2-dioctadecanoyl-sn-glycerol 3-phosphate | cytosol | - | WP_003470232.1 | -
CDP-diacylglycerol synthetase (n-C18:0) | CTP + H+ + 1,2-dioctadecanoyl-sn-glycerol 3-phosphate → CDP-1,2-dioctadecanoylglycerol + Diphosphate | cytosol | 2.7.7.41 | WP_003468008.1 or WP_083875614.1 | -
Phosphatidylserine syntase (n-C18:0) | CDP-1,2-dioctadecanoylglycerol + L-Serine → CMP + H+ + Phosphatidylserine (dioctadecanoyl, n-C18:0) | cytosol | 2.7.8.8 | - | -
Phosphatidylserine decarboxylase (n-C18:0) | H+ + Phosphatidylserine (dioctadecanoyl, n-C18:0) → CO2 + Phosphatidylethanolamine (dioctadecanoyl, n-C18:0) | cytosol | 4.1.1.65 | - | -
Diacylglycerol kinase (n-C18:1) | 1,2-Diacyl-sn-glycerol (dioctadec-11-enoyl, n-C18:1) + ATP → ADP + H+ + 1,2-dioctadec-11-enoyl-sn-glycerol 3-phosphate | cytosol | - | WP_003470232.1 | -
Lysophospholipase L2 (2-acylglycerophosphotidate, n-C18:1) | 2-octadec-11-enoyl-sn-glycerol 3-phosphate + H2O → Glycerol 3-phosphate + 2 H+ + Octadecenoate (n-C18:1) | cytosol | - | - | -
Glycerol-3-phosphate acyltransferase (C16:0) | Glycerol 3-phosphate + Palmitoyl-ACP (n-C16:0ACP) → 1-hexadecanoyl-sn-glycerol 3-phosphate + Acyl carrier protein | cytosol | 2.3.1.15 | WP_003467765.1 | -
1-hexadecanoyl-sn-glycerol 3-phosphate O-acyltransferase (n-C16:0) | 1-hexadecanoyl-sn-glycerol 3-phosphate + Palmitoyl-ACP (n-C16:0ACP) → Acyl carrier protein + 1,2-dihexadecanoyl-sn-glycerol 3-phosphate | cytosol | 2.3.1.51 | WP_003466195.1 | -
Glycerol-3-phosphate acyltransferase (C16:1) | Glycerol 3-phosphate + Cis-hexadec-9-enoyl-[acyl-carrier protein] (n-C16:1) → 1-hexadec-9-enoyl-sn-glycerol 3-phosphate + Acyl carrier protein | cytosol | 2.3.1.15 | WP_003467765.1 | -
1-hexadec-7-enoyl-sn-glycerol 3-phosphate O-acyltransferase (n-C16:1) | 1-hexadec-9-enoyl-sn-glycerol 3-phosphate + Cis-hexadec-9-enoyl-[acyl-carrier protein] (n-C16:1) → Acyl carrier protein + 1,2-dihexadec-9-enoyl-sn-glycerol 3-phosphate | cytosol | 2.3.1.51 | WP_003466195.1 | -
Glycerol-3-phosphate acyltransferase (C18:0) | Glycerol 3-phosphate + Octadecanoyl-ACP (n-C18:0ACP) → 1-octadecanoyl-sn-glycerol 3-phosphate + Acyl carrier protein | cytosol | 2.3.1.15 | WP_003467765.1 | -
1-octadecanoyl-sn-glycerol 3-phosphate O-acyltransferase (n-C18:0) | 1-octadecanoyl-sn-glycerol 3-phosphate + Octadecanoyl-ACP (n-C18:0ACP) → Acyl carrier protein + 1,2-dioctadecanoyl-sn-glycerol 3-phosphate | cytosol | 2.3.1.51 | WP_003466195.1 | -
Glycerol-3-phosphate acyltransferase (C18:1) | Glycerol 3-phosphate + Cis-octadec-11-enoyl-[acyl-carrier protein] (n-C18:1) → 1-octadec-11-enoyl-sn-glycerol 3-phosphate + Acyl carrier protein | cytosol | 2.3.1.15 | WP_003467765.1 | -
1-octadec-7-enoyl-sn-glycerol 3-phosphate O-acyltransferase (n-C18:1) | 1-octadec-11-enoyl-sn-glycerol 3-phosphate + Cis-octadec-11-enoyl-[acyl-carrier protein] (n-C18:1) → Acyl carrier protein + 1,2-dioctadec-11-enoyl-sn-glycerol 3-phosphate | cytosol | 2.3.1.51 | WP_003466195.1 | -
Glycerol-3-phosphate dehydrogenase (NAD) | Glycerol 3-phosphate + NAD+ ⇌ Dihydroxyacetone phosphate + H+ + NADH | cytosol | 1.1.1.94 | WP_003466184.1 | -
Glycerol 3 phosphate dehydrogenase  menaquinone 7 | Glycerol 3-phosphate + Menaquinone 7 → Dihydroxyacetone phosphate + Menaquinol 7 | cytosol | - | WP_003464562.1 | -
2-acyl-glycerophospho-ethanolamine acyltransferase (n-C18:1) | 2-Acyl-sn-glycero-3-phosphoethanolamine (n-C18:1) + ATP + Octadecenoate (n-C18:1) → AMP + Phosphatidylethanolamine (dioctadec-11-enoyl, n-C18:1) + Diphosphate | cytosol | - | - | -
Lysophospholipase L2 (2-acylglycerophosphoethanolamine, n-C16:0) | 2-Acyl-sn-glycero-3-phosphoethanolamine (n-C16:0) + H2O → Sn-Glycero-3-phosphoethanolamine + H+ + Hexadecanoate (n-C16:0) | cytosol | 3.1.1.5 | WP_003468157.1 | -
Glycerophosphodiester phosphodiesterase (Glycerophosphoethanolamine) | Sn-Glycero-3-phosphoethanolamine + H2O → Ethanolamine + Glycerol 3-phosphate + H+ | cytosol | 3.1.4.46 | WP_003466298.1 or WP_083875586.1 | -
Lysophospholipase L2 (2-acylglycerophosphoethanolamine, n-C18:0) | 2-Acyl-sn-glycero-3-phosphoethanolamine (n-C18:0) + H2O → Sn-Glycero-3-phosphoethanolamine + H+ + Octadecanoate (n-C18:0) | cytosol | 3.1.1.5 | WP_003468157.1 | -
Lysophospholipase L2 (2-acylglycerophosphoglycerol, n-C16:1) | 2-Acyl-sn-glycero-3-phosphoglycerol (n-C16:1) + H2O → Glycerophosphoglycerol + H+ + Hexadecenoate (n-C16:1) | cytosol | - | - | -
Glycerophosphodiester phosphodiesterase (Glycerophosphoglycerol) | Glycerophosphoglycerol + H2O → Glycerol + Glycerol 3-phosphate + H+ | cytosol | 3.1.4.46 | WP_003466298.1 or WP_083875586.1 | -
2-acyl-glycerophospho-ethanolamine acyltransferase (n-C16:1) | 2-Acyl-sn-glycero-3-phosphoethanolamine (n-C16:1) + ATP + Hexadecenoate (n-C16:1) → AMP + Phosphatidylethanolamine (dihexadec-9enoyl, n-C16:1) + Diphosphate | cytosol | - | - | -
Phosphatidate phosphatase (periplasmic, n-C12:0) | H2O + 1,2-didodecanoyl-sn-glycerol 3-phosphate → 1,2-Diacyl-sn-glycerol (didodecanoyl, n-C12:0) + Phosphate | periplasm | - | - | -
Phosphatidate phosphatase (periplasmic, n-C16:0) | H2O + 1,2-dihexadecanoyl-sn-glycerol 3-phosphate → 1,2-Diacyl-sn-glycerol (dihexadecanoyl, n-C16:0) + Phosphate | periplasm | 3.1.3.4 | - | -
Phosphatidate phosphatase (periplasmic, n-C16:1) | H2O + 1,2-dihexadec-9-enoyl-sn-glycerol 3-phosphate → 1,2-Diacyl-sn-glycerol (dihexadec-9-enoyl, n-C16:1) + Phosphate | periplasm | - | - | -
Phosphatidate phosphatase (periplasmic, n-C18:0) | H2O + 1,2-dioctadecanoyl-sn-glycerol 3-phosphate → 1,2-Diacyl-sn-glycerol (dioctadecanoyl, n-C18:0) + Phosphate | periplasm | - | - | -
Phosphatidate phosphatase (periplasmic, n-C18:1) | H2O + 1,2-dioctadec-11-enoyl-sn-glycerol 3-phosphate → 1,2-Diacyl-sn-glycerol (dioctadec-11-enoyl, n-C18:1) + Phosphate | periplasm | - | - | -
Phosphatidylglycerol phosphate phosphatase (periplasm, n-C16:1) | H2O + Phosphatidylglycerophosphate (dihexadec-9-enoyl, n-C16:1) → Phosphatidylglycerol (dihexadec-9-enoyl, n-C16:1) + Phosphate | periplasm | 3.1.3.27 | - | -
Phospholipase A1 (phosphatidylglycerol, n-C16:1) (periplasm) | H2O + Phosphatidylglycerol (dihexadec-9-enoyl, n-C16:1) → 2-Acyl-sn-glycero-3-phosphoglycerol (n-C16:1) + H+ + Hexadecenoate (n-C16:1) | periplasm | - | - | -
Phospholipase A1 (phosphatidate, n-C18:1) (periplasm) | H2O + 1,2-dioctadec-11-enoyl-sn-glycerol 3-phosphate → 2-octadec-11-enoyl-sn-glycerol 3-phosphate + Octadecenoate (n-C18:1) | periplasm | - | - | -
Phospholipase A1 (phosphatidylethanolamine, n-C12:0) (periplasm) | H2O + Phosphatidylethanolamine (didodecanoyl, n-C12:0) → 2-Acyl-sn-glycero-3-phosphoethanolamine (n-C12:0) + Dodecanoate (n-C12:0) + H+ | periplasm | - | - | -
Phospholipase A1 (phosphatidylethanolamine, n-C14:0) (periplasm) | H2O + Phosphatidylethanolamine (ditetradecanoyl, n-C14:0) → 2-Acyl-sn-glycero-3-phosphoethanolamine (n-C14:0) + H+ + Tetradecanoate (n-C14:0) | periplasm | - | - | -
Phospholipase A1 (phosphatidylethanolamine, n-C16:0) (periplasm) | H2O + Phosphatidylethanolamine (dihexadecanoyl, n-C16:0) → 2-Acyl-sn-glycero-3-phosphoethanolamine (n-C16:0) + H+ + Hexadecanoate (n-C16:0) | periplasm | 3.1.1.32 | - | -
Phospholipase A1 (phosphatidylethanolamine, n-C16:1) (periplasm) | H2O + Phosphatidylethanolamine (dihexadec-9enoyl, n-C16:1) → 2-Acyl-sn-glycero-3-phosphoethanolamine (n-C16:1) + H+ + Hexadecenoate (n-C16:1) | periplasm | - | - | -
Phospholipase A1 (phosphatidylethanolamine, n-C18:0) (periplasm) | H2O + Phosphatidylethanolamine (dioctadecanoyl, n-C18:0) → 2-Acyl-sn-glycero-3-phosphoethanolamine (n-C18:0) + H+ + Octadecanoate (n-C18:0) | periplasm | 3.1.1.32 | - | -
Phospholipase A1 (phosphatidylethanolamine, n-C18:1) (periplasm) | H2O + Phosphatidylethanolamine (dioctadec-11-enoyl, n-C18:1) → 2-Acyl-sn-glycero-3-phosphoethanolamine (n-C18:1) + H+ + Octadecenoate (n-C18:1) | periplasm | - | - | -

Genes: WP_003466195.1, WP_003470232.1, WP_003468008.1, WP_083875614.1, WP_003467765.1, WP_003466184.1, WP_003464562.1, WP_003466298.1, WP_083875586.1, WP_003468157.1

Subsystem: Glycerophospholipid metabolism